AGORA2 Lachnospiraceae bacterium 2 1 58FAA: Fatty acid synthesis
Organism: Lachnospiraceae bacterium 2 1 58FAA
92 reactions and 8 genes.
Reactions are grouped by the subsystem they have in other AGORA2 strains.

1. 10-methyl-undecanoyl-ACPmalonyl-[acyl-carrier-protein] C-acyltransferase (decarboxylating) (3OAS10M11), EC 2.3.1.41
   10-methyl-undecanoyl-ACP + H+ + Malonyl-[acyl-carrier protein] => 12-methyl-3-oxo-tridecanoyl-ACP + acyl carrier protein + CO2  (cytoplasm)
   Genes: HMPREF0991_RS10410 and HMPREF0991_RS10385

2. 12-methyl-3-oxo-tridecanoyl-ACPNADP+ oxidoreductase (3OAR12M13), EC 1.1.1.100
   12-methyl-3-oxo-tridecanoyl-ACP + H+ + NADPH <=> 12-methyl-3-hydroxy-tridecanoyl-ACP + NADP+  (cytoplasm)
   Genes: HMPREF0991_RS09510 or HMPREF0991_RS04170 or HMPREF0991_RS10390 or HMPREF0991_RS15635 or HMPREF0991_RS12045 or HMPREF0991_RS08745

3. 12-methyl-tridecanoyl-ACPmalonyl-[acyl-carrier-protein] C-acyltransferase (decarboxylating) (3OAS12M13), EC 2.3.1.41
   12-methyl-tridecanoyl-ACP + H+ + Malonyl-[acyl-carrier protein] => 14-methyl-3-oxo-pentadecanoyl-ACP + acyl carrier protein + CO2  (cytoplasm)
   Genes: HMPREF0991_RS10385 and HMPREF0991_RS10410

4. 14-methyl-3-oxo-pentadecanoyl-ACPNADP+ oxidoreductase (3OAR14M15), EC 1.1.1.100
   14-methyl-3-oxo-pentadecanoyl-ACP + H+ + NADPH <=> 14-methyl-3-hydroxy-pentadecanoyl-ACP + NADP+  (cytoplasm)
   Genes: HMPREF0991_RS10390 or HMPREF0991_RS15635 or HMPREF0991_RS12045 or HMPREF0991_RS08745 or HMPREF0991_RS09510 or HMPREF0991_RS04170

5. 2-methylpropionyl-ACPmalonyl-[acyl-carrier-protein] C-acyltransferase (decarboxylating) (3OAS2M3), EC 2.3.1.41
   2-methylpropionyl-ACP,isobutyryl-ACP + H+ + Malonyl-[acyl-carrier protein] => 4-methyl-3-oxo-pentanoyl-ACP + acyl carrier protein + CO2  (cytoplasm)
   Genes: HMPREF0991_RS10385 and HMPREF0991_RS10410

6. 4-methyl-3-oxo-pentanoyl-ACPNADP+ oxidoreductase (3OAR4M5), EC 1.1.1.100
   4-methyl-3-oxo-pentanoyl-ACP + H+ + NADPH <=> 4-methyl-3-hydroxy-pentanoyl-ACP + NADP+  (cytoplasm)
   Genes: HMPREF0991_RS12045 or HMPREF0991_RS08745 or HMPREF0991_RS15635 or HMPREF0991_RS10390 or HMPREF0991_RS04170 or HMPREF0991_RS09510

7. 3-methylbutanoyl-ACPmalonyl-[acyl-carrier-protein] C-acyltransferase (decarboxylating) (3OAS3M4), EC 2.3.1.41
   3-methylbutanoyl-ACP,isovaleryl-ACP + H+ + Malonyl-[acyl-carrier protein] => 5-methyl-3-oxo-hexanoyl-ACP + acyl carrier protein + CO2  (cytoplasm)
   Genes: HMPREF0991_RS10410 and HMPREF0991_RS10385

8. 5-methyl-3-oxo-hexanoyl-ACPNADP+ oxidoreductase (3OAR5M6), EC 1.1.1.100
   5-methyl-3-oxo-hexanoyl-ACP + H+ + NADPH <=> 5-methyl-3-hydroxy-hexanoyl-ACP + NADP+  (cytoplasm)
   Genes: HMPREF0991_RS09510 or HMPREF0991_RS04170 or HMPREF0991_RS15635 or HMPREF0991_RS10390 or HMPREF0991_RS08745 or HMPREF0991_RS12045

9. 5-methyl-3-hydroxy-hexanoyl-ACP hydro-lyase (3HAD5M6), EC 4.2.1.59
   5-methyl-3-hydroxy-hexanoyl-ACP => 5-methyl-trans-hex-2-enoyl-ACP + H2O  (cytoplasm)

10. 5-methyl-trans-hex-2-enoyl-ACPNAD+ oxidoreductase (A-specific) (EAR5M6x), EC 1.3.1.9
   5-methyl-trans-hex-2-enoyl-ACP + H+ + NADH => 5-methyl-hexanoyl-ACP + NAD+  (cytoplasm)

11. 5-methyl-hexanoyl-ACPmalonyl-[acyl-carrier-protein] C-acyltransferase (decarboxylating) (3OAS5M6), EC 2.3.1.41
   5-methyl-hexanoyl-ACP + H+ + Malonyl-[acyl-carrier protein] => 7-methyl-3-oxo-octanoyl-ACP + acyl carrier protein + CO2  (cytoplasm)
   Genes: HMPREF0991_RS10410 and HMPREF0991_RS10385

12. 7-methyl-3-oxo-octanoyl-ACPNADP+ oxidoreductase (3OAR7M8), EC 1.1.1.100
   7-methyl-3-oxo-octanoyl-ACP + H+ + NADPH <=> 7-methyl-3-hydroxy-octanoyl-ACP + NADP+  (cytoplasm)
   Genes: HMPREF0991_RS08745 or HMPREF0991_RS12045 or HMPREF0991_RS15635 or HMPREF0991_RS10390 or HMPREF0991_RS04170 or HMPREF0991_RS09510

13. 7-methyl-3-hydroxy-octanoyl-ACP hydro-lyase (3HAD7M8), EC 4.2.1.59
   7-methyl-3-hydroxy-octanoyl-ACP => 7-methyl-trans-oct-2-enoyl-ACP + H2O  (cytoplasm)

14. 7-methyl-trans-oct-2-enoyl-ACPNAD+ oxidoreductase (A-specific) (EAR7M8x), EC 1.3.1.9
   7-methyl-trans-oct-2-enoyl-ACP + H+ + NADH => 7-methyl-octanoyl-ACP + NAD+  (cytoplasm)

15. 7-methyl-octanoyl-ACPmalonyl-[acyl-carrier-protein] C-acyltransferase (decarboxylating) (3OAS7M8), EC 2.3.1.41
   7-methyl-octanoyl-ACP + H+ + Malonyl-[acyl-carrier protein] => 9-methyl-3-oxo-decanoyl-ACP + acyl carrier protein + CO2  (cytoplasm)
   Genes: HMPREF0991_RS10410 and HMPREF0991_RS10385

16. 9-methyl-3-oxo-decanoyl-ACPNADP+ oxidoreductase (3OAR9M10), EC 1.1.1.100
   9-methyl-3-oxo-decanoyl-ACP + H+ + NADPH <=> 9-methyl-3-hydroxy-decanoyl-ACP + NADP+  (cytoplasm)
   Genes: HMPREF0991_RS08745 or HMPREF0991_RS12045 or HMPREF0991_RS15635 or HMPREF0991_RS10390 or HMPREF0991_RS04170 or HMPREF0991_RS09510

17. 9-methyl-3-hydroxy-decanoyl-ACP hydro-lyase (3HAD9M10), EC 4.2.1.59
   9-methyl-3-hydroxy-decanoyl-ACP => 9-methyl-trans-dec-2-enoyl-ACP + H2O  (cytoplasm)

18. 9-methyl-trans-dec-2-enoyl-ACPNAD+ oxidoreductase (A-specific) (EAR9M10x), EC 1.3.1.9
   9-methyl-trans-dec-2-enoyl-ACP + H+ + NADH => 9-methyl-decanoyl-ACP + NAD+  (cytoplasm)

19. 9-methyl-decanoyl-ACPmalonyl-[acyl-carrier-protein] C-acyltransferase (decarboxylating) (3OAS9M10), EC 2.3.1.41
   9-methyl-decanoyl-ACP + H+ + Malonyl-[acyl-carrier protein] => 11-methyl-3-oxo-dodecanoyl-ACP + acyl carrier protein + CO2  (cytoplasm)
   Genes: HMPREF0991_RS10385 and HMPREF0991_RS10410

20. 11-methyl-3-oxo-dodecanoyl-ACPNADP+ oxidoreductase (3OAR11M12), EC 1.1.1.100
   11-methyl-3-oxo-dodecanoyl-ACP + H+ + NADPH <=> 11-methyl-3-hydroxy-dodecanoyl-ACP + NADP+  (cytoplasm)
   Genes: HMPREF0991_RS10390 or HMPREF0991_RS15635 or HMPREF0991_RS12045 or HMPREF0991_RS08745 or HMPREF0991_RS09510 or HMPREF0991_RS04170

21. 11-methyl-3-hydroxy-dodecanoyl-ACP hydro-lyase (3HAD11M12), EC 4.2.1.59
   11-methyl-3-hydroxy-dodecanoyl-ACP => 11-methyl-trans-dodec-2-enoyl-ACP + H2O  (cytoplasm)

22. 11-methyl-trans-dodec-2-enoyl-ACPNAD+ oxidoreductase (A-specific) (EAR11M12x), EC 1.3.1.9
   11-methyl-trans-dodec-2-enoyl-ACP + H+ + NADH => 11-methyl-dodecanoyl-ACP + NAD+  (cytoplasm)

23. 11-methyl-dodecanoyl-ACPmalonyl-[acyl-carrier-protein] C-acyltransferase (decarboxylating) (3OAS11M12), EC 2.3.1.41
   11-methyl-dodecanoyl-ACP + H+ + Malonyl-[acyl-carrier protein] => 13-methyl-3-oxo-tetra-decanoyl-ACP + acyl carrier protein + CO2  (cytoplasm)
   Genes: HMPREF0991_RS10410 and HMPREF0991_RS10385

24. 13-methyl-3-oxo-tetra-decanoyl-ACPNADP+ oxidoreductase (3OAR13M14), EC 1.1.1.100
   13-methyl-3-oxo-tetra-decanoyl-ACP + H+ + NADPH <=> 13-methyl-3-hydroxy-tetra-decanoyl-ACP + NADP+  (cytoplasm)
   Genes: HMPREF0991_RS08745 or HMPREF0991_RS12045 or HMPREF0991_RS10390 or HMPREF0991_RS15635 or HMPREF0991_RS04170 or HMPREF0991_RS09510

25. 13-methyl-3-hydroxy-tetra-decanoyl-ACP hydro-lyase (3HAD13M14), EC 4.2.1.59
   13-methyl-3-hydroxy-tetra-decanoyl-ACP => 13-methyl-trans-tetra-dec-2-enoyl-ACP + H2O  (cytoplasm)

26. 13-methyl-trans-tetra-dec-2-enoyl-ACPNAD+ oxidoreductase (A-specific) (EAR13M14x), EC 1.3.1.9
   13-methyl-trans-tetra-dec-2-enoyl-ACP + H+ + NADH => 13-methyl-tetra-decanoyl-ACP + NAD+  (cytoplasm)

27. 13-methyl-tetra-decanoyl-ACPmalonyl-[acyl-carrier-protein] C-acyltransferase (decarboxylating) (3OAS13M14), EC 2.3.1.41
   13-methyl-tetra-decanoyl-ACP + H+ + Malonyl-[acyl-carrier protein] => 15-methyl-3-oxo-hexa-decanoyl-ACP + acyl carrier protein + CO2  (cytoplasm)
   Genes: HMPREF0991_RS10410 and HMPREF0991_RS10385

28. 15-methyl-3-oxo-hexa-decanoyl-ACPNADP+ oxidoreductase (3OAR15M16), EC 1.1.1.100
   15-methyl-3-oxo-hexa-decanoyl-ACP + H+ + NADPH <=> 15-methyl-3-hydroxy-hexa-decanoyl-ACP + NADP+  (cytoplasm)
   Genes: HMPREF0991_RS09510 or HMPREF0991_RS04170 or HMPREF0991_RS10390 or HMPREF0991_RS15635 or HMPREF0991_RS12045 or HMPREF0991_RS08745

29. 15-methyl-3-hydroxy-hexa-decanoyl-ACP hydro-lyase (3HAD15M16), EC 4.2.1.59
   15-methyl-3-hydroxy-hexa-decanoyl-ACP => 15-methyl-trans-hexa-dec-2-enoyl-ACP + H2O  (cytoplasm)

30. 15-methyl-trans-hexa-dec-2-enoyl-ACPNAD+ oxidoreductase (A-specific) (EAR15M16x), EC 1.3.1.9
   15-methyl-trans-hexa-dec-2-enoyl-ACP + H+ + NADH => 15-methyl-hexa-decanoyl-ACP + NAD+  (cytoplasm)

31. 4-methyl-3-oxo-hexanoyl-ACPmalonyl-[acyl-carrier-protein] C-acyltransferase (decarboxylating) (3OAS4M3O6), EC 2.3.1.41
   2-methylbutanoyl-ACP,2-methylbutyryl-ACP + H+ + Malonyl-[acyl-carrier protein] => 4-methyl-3-oxo-hexanoyl-ACP + acyl carrier protein + CO2  (cytoplasm)
   Genes: HMPREF0991_RS10410 and HMPREF0991_RS10385

32. 4-methyl-3-oxo-hexanoyl-ACPNADP+ oxidoreductase (3OAR4M6), EC 1.1.1.100
   4-methyl-3-oxo-hexanoyl-ACP + H+ + NADPH <=> 4-methyl-3-hydroxy-hexanoyl-ACP + NADP+  (cytoplasm)
   Genes: HMPREF0991_RS04170 or HMPREF0991_RS09510 or HMPREF0991_RS12045 or HMPREF0991_RS08745 or HMPREF0991_RS10390 or HMPREF0991_RS15635

33. 4-methyl-3-hydroxy-hexanoyl-ACP hydro-lyase (3HAD4M6), EC 4.2.1.59
   4-methyl-3-hydroxy-hexanoyl-ACP => 4-methyl-trans-hex-2-enoyl-ACP + H2O  (cytoplasm)

34. 4-methyl-trans-hex-2-enoyl-ACPNAD+ oxidoreductase (A-specific) (EAR4M6x), EC 1.3.1.9
   4-methyl-trans-hex-2-enoyl-ACP + H+ + NADH => 4-methyl-hexanoyl-ACP + NAD+  (cytoplasm)

35. 4-methyl-hexanoyl-ACPmalonyl-[acyl-carrier-protein] C-acyltransferase (decarboxylating) (3OAS4M6), EC 2.3.1.41
   4-methyl-hexanoyl-ACP + H+ + Malonyl-[acyl-carrier protein] => 6-methyl-3-oxo-octanoyl-ACP + acyl carrier protein + CO2  (cytoplasm)
   Genes: HMPREF0991_RS10385 and HMPREF0991_RS10410

36. 6-methyl-3-oxo-octanoyl-ACPNADP+ oxidoreductase (3OAR6M8), EC 1.1.1.100
   6-methyl-3-oxo-octanoyl-ACP + H+ + NADPH <=> 6-methyl-3-hydroxy-octanoyl-ACP + NADP+  (cytoplasm)
   Genes: HMPREF0991_RS15635 or HMPREF0991_RS10390 or HMPREF0991_RS08745 or HMPREF0991_RS12045 or HMPREF0991_RS09510 or HMPREF0991_RS04170

37. 6-methyl-3-hydroxy-octanoyl-ACP hydro-lyase (3HAD6M8), EC 4.2.1.59
   6-methyl-3-hydroxy-octanoyl-ACP => 6-methyl-trans-oct-2-enoyl-ACP + H2O  (cytoplasm)

38. 6-methyl-trans-oct-2-enoyl-ACPNAD+ oxidoreductase (A-specific) (EAR6M8x), EC 1.3.1.9
   6-methyl-trans-oct-2-enoyl-ACP + H+ + NADH => 6-methyl-octanoyl-ACP + NAD+  (cytoplasm)

39. 6-methyl-octanoyl-ACPmalonyl-[acyl-carrier-protein] C-acyltransferase (decarboxylating) (3OAS6M8), EC 2.3.1.41
   6-methyl-octanoyl-ACP + H+ + Malonyl-[acyl-carrier protein] => 8-methyl-3-oxo-decanoyl-ACP + acyl carrier protein + CO2  (cytoplasm)
   Genes: HMPREF0991_RS10410 and HMPREF0991_RS10385

40. 8-methyl-3-oxo-decanoyl-ACPNADP+ oxidoreductase (3OAR8M10), EC 1.1.1.100
   8-methyl-3-oxo-decanoyl-ACP + H+ + NADPH <=> 8-methyl-3-hydroxy-decanoyl-ACP + NADP+  (cytoplasm)
   Genes: HMPREF0991_RS15635 or HMPREF0991_RS10390 or HMPREF0991_RS08745 or HMPREF0991_RS12045 or HMPREF0991_RS09510 or HMPREF0991_RS04170

41. 8-methyl-3-hydroxy-decanoyl-ACP hydro-lyase (3HAD8M10), EC 4.2.1.59
   8-methyl-3-hydroxy-decanoyl-ACP => 8-methyl-trans-dec-2-enoyl-ACP + H2O  (cytoplasm)

42. 8-methyl-trans-dec-2-enoyl-ACPNAD+ oxidoreductase (A-specific) (EAR8M10x), EC 1.3.1.9
   8-methyl-trans-dec-2-enoyl-ACP + H+ + NADH => 8-methyl-decanoyl-ACP + NAD+  (cytoplasm)

43. 8-methyl-decanoyl-ACPmalonyl-[acyl-carrier-protein] C-acyltransferase (decarboxylating) (3OAS8M10), EC 2.3.1.41
   8-methyl-decanoyl-ACP + H+ + Malonyl-[acyl-carrier protein] => 10-methyl-3-oxo-dodecanoyl-ACP + acyl carrier protein + CO2  (cytoplasm)
   Genes: HMPREF0991_RS10410 and HMPREF0991_RS10385

44. 10-methyl-3-oxo-dodecanoyl-ACPNADP+ oxidoreductase (3OAR10M12), EC 1.1.1.100
   10-methyl-3-oxo-dodecanoyl-ACP + H+ + NADPH <=> 10-methyl-3-hydroxy-dodecanoyl-ACP + NADP+  (cytoplasm)
   Genes: HMPREF0991_RS10390 or HMPREF0991_RS15635 or HMPREF0991_RS08745 or HMPREF0991_RS12045 or HMPREF0991_RS09510 or HMPREF0991_RS04170

45. 10-methyl-3-hydroxy-dodecanoyl-ACP hydro-lyase (3HAD10M12), EC 4.2.1.59
   10-methyl-3-hydroxy-dodecanoyl-ACP => 10-methyl-trans-dodec-2-enoyl-ACP + H2O  (cytoplasm)

46. 10-methyl-trans-dodec-2-enoyl-ACPNAD+ oxidoreductase (A-specific) (EAR10M12x), EC 1.3.1.9
   10-methyl-trans-dodec-2-enoyl-ACP + H+ + NADH => 10-methyl-dodecanoyl-ACP + NAD+  (cytoplasm)

47. 10-methyl-dodecanoyl-ACPmalonyl-[acyl-carrier-protein] C-acyltransferase (decarboxylating) (3OAS10M12), EC 2.3.1.41
   10-methyl-dodecanoyl-ACP + H+ + Malonyl-[acyl-carrier protein] => 12-methyl-3-oxo-tetra-decanoyl-ACP + acyl carrier protein + CO2  (cytoplasm)
   Genes: HMPREF0991_RS10385 and HMPREF0991_RS10410

48. 12-methyl-3-oxo-tetra-decanoyl-ACPNADP+ oxidoreductase (3OAR12M14), EC 1.1.1.100
   12-methyl-3-oxo-tetra-decanoyl-ACP + H+ + NADPH <=> 12-methyl-3-hydroxy-tetra-decanoyl-ACP + NADP+  (cytoplasm)
   Genes: HMPREF0991_RS10390 or HMPREF0991_RS15635 or HMPREF0991_RS12045 or HMPREF0991_RS08745 or HMPREF0991_RS09510 or HMPREF0991_RS04170

49. 12-methyl-3-hydroxy-tetra-decanoyl-ACP hydro-lyase (3HAD12M14), EC 4.2.1.59
   12-methyl-3-hydroxy-tetra-decanoyl-ACP => 12-methyl-trans-tetra-dec-2-enoyl-ACP + H2O  (cytoplasm)

50. 12-methyl-trans-tetra-dec-2-enoyl-ACPNAD+ oxidoreductase (A-specific) (EAR12M14x), EC 1.3.1.9
   12-methyl-trans-tetra-dec-2-enoyl-ACP + H+ + NADH => 12-methyl-tetra-decanoyl-ACP + NAD+  (cytoplasm)

51. 12-methyl-tetra-decanoyl-ACPmalonyl-[acyl-carrier-protein] C-acyltransferase (decarboxylating) (3OAS12M14), EC 2.3.1.41
   12-methyl-tetra-decanoyl-ACP + H+ + Malonyl-[acyl-carrier protein] => 14-methyl-3-oxo-hexa-decanoyl-ACP + acyl carrier protein + CO2  (cytoplasm)
   Genes: HMPREF0991_RS10385 and HMPREF0991_RS10410

52. 14-methyl-3-oxo-hexa-decanoyl-ACPNADP+ oxidoreductase (3OAR14M16), EC 1.1.1.100
   14-methyl-3-oxo-hexa-decanoyl-ACP + H+ + NADPH <=> 14-methyl-3-hydroxy-hexa-decanoyl-ACP + NADP+  (cytoplasm)
   Genes: HMPREF0991_RS15635 or HMPREF0991_RS10390 or HMPREF0991_RS08745 or HMPREF0991_RS12045 or HMPREF0991_RS09510 or HMPREF0991_RS04170

53. 14-methyl-3-hydroxy-hexa-decanoyl-ACP hydro-lyase (3HAD14M16), EC 4.2.1.59
   14-methyl-3-hydroxy-hexa-decanoyl-ACP => 14-methyl-trans-hexa-dec-2-enoyl-ACP + H2O  (cytoplasm)

54. 14-methyl-trans-hexa-dec-2-enoyl-ACPNAD+ oxidoreductase (A-specific) (EAR14M16x), EC 1.3.1.9
   14-methyl-trans-hexa-dec-2-enoyl-ACP + H+ + NADH => 14-methyl-hexa-decanoyl-ACP + NAD+  (cytoplasm)

55. 4-methyl-pentanoyl-ACPmalonyl-[acyl-carrier-protein] C-acyltransferase (decarboxylating) (3OAS4M5), EC 2.3.1.41
   4-methyl-pentanoyl-ACP + H+ + Malonyl-[acyl-carrier protein] => 6-methyl-3-oxo-heptanoyl-ACP + acyl carrier protein + CO2  (cytoplasm)
   Genes: HMPREF0991_RS10385 and HMPREF0991_RS10410

56. 6-methyl-3-oxo-heptanoyl-ACPNADP+ oxidoreductase (3OAR6M7), EC 1.1.1.100
   6-methyl-3-oxo-heptanoyl-ACP + H+ + NADPH <=> 6-methyl-3-hydroxy-heptanoyl-ACP + NADP+  (cytoplasm)
   Genes: HMPREF0991_RS09510 or HMPREF0991_RS04170 or HMPREF0991_RS10390 or HMPREF0991_RS15635 or HMPREF0991_RS12045 or HMPREF0991_RS08745

57. 6-methyl-heptanoyl-ACPmalonyl-[acyl-carrier-protein] C-acyltransferase (decarboxylating) (3OAS6M7), EC 2.3.1.41
   6-methyl-heptanoyl-ACP + H+ + Malonyl-[acyl-carrier protein] => 8-methyl-3-oxo-nonanoyl-ACP + acyl carrier protein + CO2  (cytoplasm)
   Genes: HMPREF0991_RS10410 and HMPREF0991_RS10385

58. 8-methyl-3-oxo-nonanoyl-ACPNADP+ oxidoreductase (3OAR8M9), EC 1.1.1.100
   8-methyl-3-oxo-nonanoyl-ACP + H+ + NADPH <=> 8-methyl-3-hydroxy-nonanoyl-ACP + NADP+  (cytoplasm)
   Genes: HMPREF0991_RS08745 or HMPREF0991_RS12045 or HMPREF0991_RS10390 or HMPREF0991_RS15635 or HMPREF0991_RS04170 or HMPREF0991_RS09510

59. 8-methyl-nonanoyl-ACPmalonyl-[acyl-carrier-protein] C-acyltransferase (decarboxylating) (3OAS8M9), EC 2.3.1.41
   8-methyl-nonanoyl-ACP + H+ + Malonyl-[acyl-carrier protein] => 10-methyl-3-oxo-undecanoyl-ACP + acyl carrier protein + CO2  (cytoplasm)
   Genes: HMPREF0991_RS10410 and HMPREF0991_RS10385

60. 10-methyl-3-oxo-undecanoyl-ACPNADP+ oxidoreductase (3OAR10M11), EC 1.1.1.100
   10-methyl-3-oxo-undecanoyl-ACP + H+ + NADPH <=> 10-methyl-3-hydroxy-undecanoyl-ACP + NADP+  (cytoplasm)
   Genes: HMPREF0991_RS15635 or HMPREF0991_RS10390 or HMPREF0991_RS08745 or HMPREF0991_RS12045 or HMPREF0991_RS09510 or HMPREF0991_RS04170

61. beta-ketoacyl-ACP synthase (KAS14), EC 2.3.1.41
   Acetyl-ACP + H+ + Malonyl-[acyl-carrier protein] => acyl carrier protein + Acetoacetyl-ACP + CO2  (cytoplasm)
   Genes: HMPREF0991_RS10385 and HMPREF0991_RS10410

62. 3-oxoacyl-[acyl-carrier-protein] reductase (n-C4:0) (3OAR40), EC 1.1.1.100
   Acetoacetyl-ACP + H+ + NADPH <=> (3R)-3-Hydroxyacyl-[acyl-carrier protein] + NADP+  (cytoplasm)
   Genes: HMPREF0991_RS10390 or HMPREF0991_RS15635 or HMPREF0991_RS08745 or HMPREF0991_RS12045 or HMPREF0991_RS09510 or HMPREF0991_RS04170

63. 3-hydroxyacyl-[acyl-carrier-protein] dehydratase (n-C4:0) (3HAD40), EC 4.2.1.59
   (3R)-3-Hydroxyacyl-[acyl-carrier protein] => But-2-enoyl-[acyl-carrier protein] + H2O  (cytoplasm)

64. enoyl-[acyl-carrier-protein] reductase (NADH) (n-C4:0) (EAR40x), EC 1.3.1.9
   But-2-enoyl-[acyl-carrier protein] + H+ + NADH => Butyryl-ACP (n-C4:0ACP) + NAD+  (cytoplasm)

65. 3-oxoacyl-[acyl-carrier-protein] synthase (n-C6:0) (3OAS60), EC 2.3.1.41
   Butyryl-ACP (n-C4:0ACP) + H+ + Malonyl-[acyl-carrier protein] => 3-Oxohexanoyl-[acyl-carrier protein] + acyl carrier protein + CO2  (cytoplasm)
   Genes: HMPREF0991_RS10410 and HMPREF0991_RS10385

66. 3-oxoacyl-[acyl-carrier-protein] reductase (n-C6:0) (3OAR60), EC 1.1.1.100
   3-Oxohexanoyl-[acyl-carrier protein] + H+ + NADPH <=> (R)-3-Hydroxyhexanoyl-[acyl-carrier protein] + NADP+  (cytoplasm)
   Genes: HMPREF0991_RS04170 or HMPREF0991_RS09510 or HMPREF0991_RS08745 or HMPREF0991_RS12045 or HMPREF0991_RS15635 or HMPREF0991_RS10390

67. 3-hydroxyacyl-[acyl-carrier-protein] dehydratase (n-C6:0) (3HAD60), EC 4.2.1.59
   (R)-3-Hydroxyhexanoyl-[acyl-carrier protein] => H2O + trans-Hex-2-enoyl-[acyl-carrier protein]  (cytoplasm)

68. enoyl-[acyl-carrier-protein] reductase (NADH) (n-C6:0) (EAR60x), EC 1.3.1.9
   H+ + NADH + trans-Hex-2-enoyl-[acyl-carrier protein] => Hexanoyl-ACP (n-C6:0ACP) + NAD+  (cytoplasm)

69. 3-oxoacyl-[acyl-carrier-protein] synthase (n-C8:0) (3OAS80), EC 2.3.1.41
   H+ + Hexanoyl-ACP (n-C6:0ACP) + Malonyl-[acyl-carrier protein] => 3-Oxooctanoyl-[acyl-carrier protein] + acyl carrier protein + CO2  (cytoplasm)
   Genes: HMPREF0991_RS10385 and HMPREF0991_RS10410

70. 3-oxoacyl-[acyl-carrier-protein] reductase (n-C8:0) (3OAR80), EC 1.1.1.100
   3-Oxooctanoyl-[acyl-carrier protein] + H+ + NADPH <=> (R)-3-Hydroxyoctanoyl-[acyl-carrier protein] + NADP+  (cytoplasm)
   Genes: HMPREF0991_RS04170 or HMPREF0991_RS09510 or HMPREF0991_RS08745 or HMPREF0991_RS12045 or HMPREF0991_RS10390 or HMPREF0991_RS15635

71. 3-hydroxyacyl-[acyl-carrier-protein] dehydratase (n-C8:0) (3HAD80), EC 4.2.1.59
   (R)-3-Hydroxyoctanoyl-[acyl-carrier protein] => H2O + trans-Oct-2-enoyl-[acyl-carrier protein]  (cytoplasm)

72. enoyl-[acyl-carrier-protein] reductase (NADH) (n-C8:0) (EAR80x), EC 1.3.1.9
   H+ + NADH + trans-Oct-2-enoyl-[acyl-carrier protein] => NAD+ + Octanoyl-ACP (n-C8:0ACP)  (cytoplasm)

73. 3-oxoacyl-[acyl-carrier-protein] synthase (n-C10:0) (3OAS100), EC 2.3.1.41
   H+ + Malonyl-[acyl-carrier protein] + Octanoyl-ACP (n-C8:0ACP) => 3-Oxodecanoyl-[acyl-carrier protein] + acyl carrier protein + CO2  (cytoplasm)
   Genes: HMPREF0991_RS10385 and HMPREF0991_RS10410

74. 3-oxoacyl-[acyl-carrier-protein] reductase (n-C10:0) (3OAR100), EC 1.1.1.100
   3-Oxodecanoyl-[acyl-carrier protein] + H+ + NADPH <=> (R)-3-Hydroxydecanoyl-[acyl-carrier protein] + NADP+  (cytoplasm)
   Genes: HMPREF0991_RS12045 or HMPREF0991_RS08745 or HMPREF0991_RS10390 or HMPREF0991_RS15635 or HMPREF0991_RS04170 or HMPREF0991_RS09510

75. 3-hydroxyacyl-[acyl-carrier-protein] dehydratase (n-C10:0) (3HAD100), EC 4.2.1.59
   (R)-3-Hydroxydecanoyl-[acyl-carrier protein] => H2O + trans-Dec-2-enoyl-[acyl-carrier protein]  (cytoplasm)

76. enoyl-[acyl-carrier-protein] reductase (NADH) (n-C10:0) (EAR100x), EC 1.3.1.9
   H+ + NADH + trans-Dec-2-enoyl-[acyl-carrier protein] => Decanoyl-ACP (n-C10:0ACP) + NAD+  (cytoplasm)

77. 3-oxoacyl-[acyl-carrier-protein] synthase (n-C12:0) (3OAS120), EC 2.3.1.41
   Decanoyl-ACP (n-C10:0ACP) + H+ + Malonyl-[acyl-carrier protein] => 3-Oxododecanoyl-[acyl-carrier protein] + acyl carrier protein + CO2  (cytoplasm)
   Genes: HMPREF0991_RS10385 and HMPREF0991_RS10410

78. 3-oxoacyl-[acyl-carrier-protein] reductase (n-C12:0) (3OAR120), EC 1.1.1.100
   3-Oxododecanoyl-[acyl-carrier protein] + H+ + NADPH <=> (R)-3-Hydroxydodecanoyl-[acyl-carrier protein] + NADP+  (cytoplasm)
   Genes: HMPREF0991_RS04170 or HMPREF0991_RS09510 or HMPREF0991_RS12045 or HMPREF0991_RS08745 or HMPREF0991_RS10390 or HMPREF0991_RS15635

79. 3-hydroxyacyl-[acyl-carrier-protein] dehydratase (n-C12:0) (3HAD120), EC 4.2.1.59
   (R)-3-Hydroxydodecanoyl-[acyl-carrier protein] => H2O + trans-Dodec-2-enoyl-[acyl-carrier protein]  (cytoplasm)

80. enoyl-[acyl-carrier-protein] reductase (NADH) (n-C12:0) (EAR120x), EC 1.3.1.9
   H+ + NADH + trans-Dodec-2-enoyl-[acyl-carrier protein] => Dodecanoyl-ACP (n-C12:0ACP) + NAD+  (cytoplasm)

81. 3-oxoacyl-[acyl-carrier-protein] synthase (n-C14:0) (3OAS140), EC 2.3.1.41
   Dodecanoyl-ACP (n-C12:0ACP) + H+ + Malonyl-[acyl-carrier protein] => 3-Oxotetradecanoyl-[acyl-carrier protein] + acyl carrier protein + CO2  (cytoplasm)
   Genes: HMPREF0991_RS10410 and HMPREF0991_RS10385

82. 3-oxoacyl-[acyl-carrier-protein] reductase (n-C14:0) (3OAR140), EC 1.1.1.100
   3-Oxotetradecanoyl-[acyl-carrier protein] + H+ + NADPH <=> (R)-3-Hydroxytetradecanoyl-[acyl-carrier protein] + NADP+  (cytoplasm)
   Genes: HMPREF0991_RS04170 or HMPREF0991_RS09510 or HMPREF0991_RS08745 or HMPREF0991_RS12045 or HMPREF0991_RS10390 or HMPREF0991_RS15635

83. 3-hydroxyacyl-[acyl-carrier-protein] dehydratase (n-C14:0) (3HAD140), EC 4.2.1.59
   (R)-3-Hydroxytetradecanoyl-[acyl-carrier protein] => H2O + trans-Tetradec-2-enoyl-[acyl-carrier protein]  (cytoplasm)

84. enoyl-[acyl-carrier-protein] reductase (NADH) (n-C14:0) (EAR140x), EC 1.3.1.9
   H+ + NADH + trans-Tetradec-2-enoyl-[acyl-carrier protein] => Myristoyl-ACP (n-C14:0ACP) + NAD+  (cytoplasm)

85. 3-oxoacyl-[acyl-carrier-protein] synthase (n-C16:0) (3OAS160), EC 2.3.1.41
   H+ + Malonyl-[acyl-carrier protein] + Myristoyl-ACP (n-C14:0ACP) => 3-Oxohexadecanoyl-[acyl-carrier protein] + acyl carrier protein + CO2  (cytoplasm)
   Genes: HMPREF0991_RS10385 and HMPREF0991_RS10410

86. 3-oxoacyl-[acyl-carrier-protein] reductase (n-C16:0) (3OAR160), EC 1.1.1.100
   3-Oxohexadecanoyl-[acyl-carrier protein] + H+ + NADPH <=> R-3-hydroxypalmitoyl-[acyl-carrier protein] + NADP+  (cytoplasm)
   Genes: HMPREF0991_RS08745 or HMPREF0991_RS12045 or HMPREF0991_RS15635 or HMPREF0991_RS10390 or HMPREF0991_RS04170 or HMPREF0991_RS09510

87. 3-hydroxyacyl-[acyl-carrier-protein] dehydratase (n-C16:0) (3HAD160), EC 4.2.1.59
   R-3-hydroxypalmitoyl-[acyl-carrier protein] => H2O + trans-Hexadec-2-enoyl-[acyl-carrier protein]  (cytoplasm)

88. enoyl-[acyl-carrier-protein] reductase (NADH) (n-C16:0) (EAR160x), EC 1.3.1.9
   H+ + NADH + trans-Hexadec-2-enoyl-[acyl-carrier protein] => NAD+ + Palmitoyl-ACP (n-C16:0ACP)  (cytoplasm)

89. 3-oxoacyl-[acyl-carrier-protein] synthase (n-C18:0) (3OAS180), EC 2.3.1.41
   H+ + Malonyl-[acyl-carrier protein] + Palmitoyl-ACP (n-C16:0ACP) => 3-Oxooctadecanoyl-[acyl-carrier protein] + acyl carrier protein + CO2  (cytoplasm)
   Genes: HMPREF0991_RS10385 and HMPREF0991_RS10410

90. 3-oxoacyl-[acyl-carrier-protein] reductase (n-C18:0) (3OAR180), EC 1.1.1.100
   3-Oxooctadecanoyl-[acyl-carrier protein] + H+ + NADPH <=> (R)-3-Hydroxyoctadecanoyl-[acyl-carrier protein] + NADP+  (cytoplasm)
   Genes: HMPREF0991_RS04170 or HMPREF0991_RS09510 or HMPREF0991_RS08745 or HMPREF0991_RS12045 or HMPREF0991_RS15635 or HMPREF0991_RS10390

91. 3-hydroxyacyl-[acyl-carrier-protein] dehydratase (n-C18:0) (3HAD180), EC 4.2.1.59
   (R)-3-Hydroxyoctadecanoyl-[acyl-carrier protein] => H2O + trans-octadec-2-enoyl-[acyl-carrier protein]  (cytoplasm)

92. enoyl-[acyl-carrier-protein] reductase (NADH) (n-C18:0) (EAR180x), EC 1.3.1.9
   H+ + NADH + trans-octadec-2-enoyl-[acyl-carrier protein] => NAD+ + Octadecanoyl-ACP (n-C18:0ACP)  (cytoplasm)

Genes: HMPREF0991_RS12045, HMPREF0991_RS08745, HMPREF0991_RS10390, HMPREF0991_RS15635, HMPREF0991_RS04170, HMPREF0991_RS09510, HMPREF0991_RS10385, HMPREF0991_RS10410